Fructose and mannose metabolism - Pleuronectes platessa (European plaice)
KEGG pathway pplt00051
Organism: Pleuronectes platessa (European plaice) (Eukaryotes > Animals > Fishes > other Teleostei)
Derived from the reference map by orthology, which does not show that the pathway is active here.
Class: Metabolism > Carbohydrate metabolism

GDP-Man biosynthesis, Man => GDP-Man (module M01015, complete in this genome)
1. D-Mannose => D-Mannose 6-phosphate. ATP + D-Mannose <=> ADP + D-Mannose 6-phosphate (R01326, EC 2.7.1.1). Catalysed by hexokinase: 128436926, hk2 (128438134), 128442060, hk1 (128442216), 128456808.
2. D-Mannose 6-phosphate <=> D-Mannose 1-phosphate (R01818, EC 5.4.2.8). Catalysed by phosphomannomutase: pmm2 (128437132), 128458756.
3. D-Mannose 1-phosphate => GDP-mannose. GTP + D-Mannose 1-phosphate <=> Diphosphate + GDP-mannose (R00885, EC 2.7.7.13). Catalysed by mannose-1-phosphate guanylyltransferase: gmppaa (128456223), gmppb (128458507).

GDP-L-Fuc biosynthesis, GDP-Man => GDP-L-Fuc (module M01016, complete in this genome)
1. GDP-mannose => GDP-4-dehydro-6-deoxy-D-mannose. GDP-mannose <=> GDP-4-dehydro-6-deoxy-D-mannose + H2O (R00888, EC 4.2.1.47). Catalysed by GDPmannose 4,6-dehydratase: gmds (128448551).
2. GDP-4-dehydro-6-deoxy-D-mannose => GDP-L-fucose. GDP-L-fucose + NADP+ <=> GDP-4-dehydro-6-deoxy-D-mannose + NADPH + H+ (R05692, EC 1.1.1.271). Catalysed by GDP-L-fucose synthase: 128447758, 128447759, 128458814.

Further reactions
* D-Fructose 6-phosphate <=> D-Mannose 6-phosphate. D-Mannose 6-phosphate <=> D-Fructose 6-phosphate (R00772, EC 5.3.1.8). Catalysed by mannose-6-phosphate isomerase: mpi (128443963).
* D-Fructose => D-Fructose 6-phosphate. ATP + D-Fructose <=> ADP + D-Fructose 6-phosphate (R00760, EC 2.7.1.1). Catalysed by hexokinase: 128436926, hk2, 128442060, hk1, 128456808.
* D-Fructose 6-phosphate => D-Fructose 1,6-bisphosphate. ATP + D-Fructose 6-phosphate <=> ADP + D-Fructose 1,6-bisphosphate (R00756, EC 2.7.1.11). Catalysed by 6-phosphofructokinase 1: pfkpa (128425565), 128442520, 128454808, pfkla (128455695), pfkmb (128457017).
* D-Fructose 1,6-bisphosphate => D-Fructose 6-phosphate. D-Fructose 1,6-bisphosphate + H2O <=> D-Fructose 6-phosphate + Orthophosphate (R00762, EC 3.1.3.11). Catalysed by fructose-1,6-bisphosphatase I: fbp1a (128438721), fbp2 (128438722), 128462338.
* D-Fructose 1,6-bisphosphate <=> D-Glyceraldehyde 3-phosphate. D-Fructose 1,6-bisphosphate <=> Glycerone phosphate + D-Glyceraldehyde 3-phosphate (R01068, EC 4.1.2.13). Catalysed by fructose-bisphosphate aldolase, class I: 128426781, aldoca (128440192), aldob (128445912), aldocb (128456989).
* D-Glyceraldehyde 3-phosphate <=> Glycerone phosphate (R01015, EC 5.3.1.1). Catalysed by triosephosphate isomerase (TIM): tpi1b (128449835), 128462037.
* beta-D-Fructose 2,6-bisphosphate => D-Fructose 6-phosphate. beta-D-Fructose 2,6-bisphosphate + H2O <=> D-Fructose 6-phosphate + Orthophosphate (R00763, EC 3.1.3.46). Catalysed by 6-phosphofructo-2-kinase / fructose-2,6-biphosphatase 3: pfkfb3 (128428822); fructose-2,6-bisphosphatase: 128428873, tigara (128444666); 6-phosphofructo-2-kinase / fructose-2,6-biphosphatase 1: si:dkey-96f10.1 (128441961), pfkfb1 (128442449); 6-phosphofructo-2-kinase / fructose-2,6-biphosphatase 2: 128442751, pfkfb2b (128448177), 128448290; 6-phosphofructo-2-kinase / fructose-2,6-biphosphatase 4: 128425594, pfkfb4b (128448112).
* D-Fructose => D-Fructose 1-phosphate. ATP + D-Fructose <=> ADP + D-Fructose 1-phosphate (R00866, EC 2.7.1.3). Catalysed by ketohexokinase: khk (128450705).
* D-Fructose 1-phosphate <=> Glycerone phosphate + D-Glyceraldehyde (R02568, EC 4.1.2.13). Catalysed by fructose-bisphosphate aldolase, class I: 128426781, aldoca, aldob, aldocb.
* D-Glyceraldehyde => D-Glyceraldehyde 3-phosphate. ATP + D-Glyceraldehyde <=> ADP + D-Glyceraldehyde 3-phosphate (R01059, EC 2.7.1.28). Catalysed by triose/dihydroxyacetone kinase / FAD-AMP lyase (cyclizing): tkfc (128429768).
* beta-D-Fructose 2,6-bisphosphate => beta-D-Fructose 6-phosphate. beta-D-Fructose 2,6-bisphosphate + H2O <=> beta-D-Fructose 6-phosphate + Orthophosphate (R02731, EC 3.1.3.46). Catalysed by 6-phosphofructo-2-kinase / fructose-2,6-biphosphatase 3: pfkfb3; fructose-2,6-bisphosphatase: 128428873, tigara.
* D-Sorbitol <=> D-Fructose. D-Sorbitol + NAD+ <=> D-Fructose + NADH + H+ (R00875, EC 1.1.1.14). Catalysed by L-iditol 2-dehydrogenase: sord (128443654).
* D-Sorbitol <=> alpha-D-Glucose. D-Sorbitol + NADP+ <=> alpha-D-Glucose + NADPH + H+ (R01787, EC 1.1.1.21). Catalysed by aldehyde reductase: 128428536.
* alpha-D-Glucose <=> D-Fructose (R00878, EC 5.3.1.5). Catalysed by xylose isomerase: 128449851.
* L-Fucose => L-Fucose 1-phosphate. ATP + L-Fucose <=> ADP + L-Fucose 1-phosphate (R03161, EC 2.7.1.52). Catalysed by fucokinase: 128444235.
* L-Fucose 1-phosphate <=> GDP-L-fucose. GTP + L-Fucose 1-phosphate <=> Diphosphate + GDP-L-fucose (R01951, EC 2.7.7.30). Catalysed by fucose-1-phosphate guanylyltransferase: fpgt (128448279).
* L-Fucose => L-Fucono-1,5-lactone. L-Fucose + NAD+ <=> L-Fucono-1,5-lactone + NADH + H+ (R08926, EC 1.1.1.122). Catalysed by D-threo-aldose 1-dehydrogenase: hsd17b14 (128458996).
* L-Fuconate => 2-Dehydro-3-deoxy-L-fuconate. L-Fuconate <=> 2-Dehydro-3-deoxy-L-fuconate + H2O (R03688, EC 4.2.1.68). Catalysed by L-fuconate dehydratase: enosf1 (128426015).
* alpha-L-Fucopyranose <=> beta-L-Fucopyranose (R10764, EC 5.1.3.29). Catalysed by L-fucose mutarotase: fuom (128453219).

Modules complete in this genome
* GDP-L-Fuc biosynthesis, GDP-Man => GDP-L-Fuc (M01016)
* GDP-Man biosynthesis, Man => GDP-Man (M01015)
* GDP-Man biosynthesis, Fru-6P => GDP-Man (M01000)
